Organism: Brassica napus
Source: PlantRegMap
Method: promoter motif matches that lie in conserved elements or pass the FunTFBS conservation filter

Targets with a functional binding site (FunTFBS) (184):
BNACNNG32520D BnaAnng22230D BnaA03g04680D BnaC09g45150D BnaA10g06220D BnaA09g07700D BnaCnng14810D BnaA06g27430D BnaC09g45140D BNAC07G22020D BnaC03g22500D BnaC06g38010D BnaA10g19590D BnaC05g04540D BnaC03g61380D BnaA02g16520D BnaA07g35630D BnaC08g36080D BnaA01g34090D BnaCnng32140D BnaA05g33670D BnaC03g40700D BnaA03g54860D BnaA10g26620D BnaC08g39440D
BnaA08g19630D BnaC06g36730D BnaC01g14390D BnaC01g24840D BnaA08g11530D BnaA01g06500D BnaC08g20330D BnaC05g46400D BnaA02g18570D BnaC02g41670D BnaA05g06710D BnaCnng27940D BnaAnng19310D BnaA03g39940D BnaAnng21200D BnaC09g53850D BnaC05g44110D BnaC04g35020D BnaA03g23170D BnaA01g14730D BnaA03g02470D BnaA07g04620D BnaA05g34680D BnaC03g16000D BnaAnng01380D
BnaA07g33460D BnaAnng29460D BnaA03g30730D BnaAnng01370D BnaC07g22800D BnaA01g15080D BnaC04g38770D BnaC09g43140D BnaA09g27290D BnaA03g50250D BnaA04g19580D BnaA06g28010D BnaAnng07560D BnaA03g38350D BnaC07g43880D BnaCnng18550D BnaA02g11760D BnaA06g07330D BnaA05g10180D BnaA01g10350D BnaA07g19870D BnaA06g35960D BnaA02g32930D BnaC02g16150D BnaA07g30000D
BnaC06g28430D BnaC02g09970D BnaC06g39110D BnaC01g03580D BnaC03g41620D BnaC07g29610D BnaC01g18080D BnaA09g19990D BnaA03g56500D BnaC05g03260D BnaA03g37660D BnaA09g04460D BnaA02g25690D BnaA07g09830D BnaA01g12670D BnaA04g00830D BnaA05g35900D BnaC03g42260D BNAA07G32290D BnaC06g36740D BnaC08g00540D BnaC06g19170D BnaA03g10660D BnaC03g48030D BnaA09g56950D
BnaA03g25860D BnaA02g31740D BnaA09g43500D BnaC04g50100D BnaC03g73660D BnaA03g52140D BnaC04g33700D BnaC06g33350D BnaA10g04320D BnaA06g33920D BnaC01g40640D BnaA01g12530D BnaC01g08360D BNAC02G34250D BnaC03g65180D BnaA09g11540D BnaC05g26680D BnaC08g11250D BnaA02g32220D BnaA06g38090D BnaA03g32610D BnaC01g18070D BnaC07g50840D BnaA03g02150D BnaA08g15980D
BnaC04g51250D BnaA05g02800D BnaA07g30050D BnaA10g04330D BnaC08g39730D BnaA09g13390D BnaC05g10490D BnaA07g38750D BnaC05g03250D BnaA03g13190D BnaC09g31240D BnaCnng04510D BnaA02g36970D BnaA09g31950D BnaC07g31650D BnaC02g22330D BnaC01g23230D BNAC05G20180D BnaC05g04550D BnaA07g36920D BnaC08g31260D BnaC03g03480D BnaCnng07030D BnaC09g22320D BnaC03g27350D
BnaC07g03060D BnaC02g47660D BnaA04g11990D BnaA05g34520D BnaA01g20030D BnaA09g45630D BnaC07g01490D BnaA07g29470D BnaC03g30360D BnaA01g20190D BnaC02g40890D BnaAnng21350D BnaA10g00810D BnaA03g03000D BnaC07g14120D BnaC02g06440D BnaA02g26130D BnaC01g11690D BnaCnng00560D BnaC06g40560D BnaAnng33500D BnaC07g00280D BnaC08g12040D BnaC04g43950D BnaA07g31560D
BnaA06g38080D BnaCnng04530D BnaA03g40720D BnaA01g34360D BnaA06g13340D BnaA09g20020D BnaC08g25810D BnaCnng41180D BnaC02g40380D

Regulon: BnaA03g25430D targets
